L-homocysteine biosynthesis in Frigoriglobus tundricola

Class: Amino-acid biosynthesis. Proteins placed by automatic annotation (unreviewed entries).

Sub-pathway: L-homocysteine from S-adenosyl-L-homocysteine
Step 1 of 1: adenosylhomocysteinase (EC 3.13.2.1). Genes: ahcY (FTUN_5198, A0A6M5YWN4)
  S-adenosyl-L-homocysteine + H2O = L-homocysteine + adenosine [RHEA:21708]
